Fatty acid beta-oxidation in Empedobacter tilapiae

Class: Lipid metabolism. Proteins placed by automatic annotation (unreviewed entries).

Member: 3-hydroxyacyl-CoA dehydrogenase (EC 1.1.1.35). Genes: E4J94_16555 (A0A4Z1B3S0)
  a (3S)-3-hydroxyacyl-CoA + NAD(+) = a 3-oxoacyl-CoA + NADH + H(+) [RHEA:22432]
